Glutathione biosynthesis in Erwinia mallotivora

Class: Sulfur metabolism. Proteins placed by automatic annotation (unreviewed entries).

Sub-pathway: glutathione from L-cysteine and L-glutamate
Step 1 of 2: glutamate--cysteine ligase (EC 6.3.2.2). Genes: gshA (BG55_14415, A0A014N674)
  L-cysteine + L-glutamate + ATP = gamma-L-glutamyl-L-cysteine + ADP + phosphate + H(+) [RHEA:13285]
Step 2 of 2: glutathione synthase (EC 6.3.2.3). Genes: gshB (BG55_18530, A0A014NK54)
  gamma-L-glutamyl-L-cysteine + glycine + ATP = glutathione + ADP + phosphate + H(+) [RHEA:13557]
